UMP biosynthesis via de novo pathway in Pedobacter soli

Class: Pyrimidine metabolism. Proteins placed by automatic annotation (unreviewed entries).

Sub-pathway: (S)-dihydroorotate from bicarbonate
Step 1 of 3: carbamoyl-phosphate synthase (glutamine-hydrolyzing) (EC 6.3.5.5); glutaminase (EC 3.5.1.2). Genes: carA (SAMN04488024_11166, A0A1G6ZXP5)
  hydrogencarbonate + L-glutamine + 2 ATP + H2O = carbamoyl phosphate + L-glutamate + 2 ADP + phosphate + 2 H(+) [RHEA:18633]
  L-glutamine + H2O = L-glutamate + NH4(+) [RHEA:15889]
Step 2 of 3: aspartate carbamoyltransferase (EC 2.1.3.2). Genes: pyrB (SAMN04488024_11520, A0A1G7BHR1)
  carbamoyl phosphate + L-aspartate = N-carbamoyl-L-aspartate + phosphate + H(+) [RHEA:20013]

Sub-pathway: orotate from (S)-dihydroorotate (quinone route)
Step 1 of 1: dihydroorotate dehydrogenase (quinone) (EC 1.3.5.2). Genes: pyrD (SAMN04488024_10937, A0A1G6YJ84)
  (S)-dihydroorotate + a quinone = orotate + a quinol [RHEA:30187]

Sub-pathway: UMP from orotate
Step 1 of 2: orotate phosphoribosyltransferase (EC 2.4.2.10). Genes: pyrE (SAMN04488024_11428, A0A1G7B553)
  orotidine 5'-phosphate + diphosphate = orotate + 5-phospho-alpha-D-ribose 1-diphosphate [RHEA:10380]
Step 2 of 2: orotidine-5'-phosphate decarboxylase (EC 4.1.1.23). Genes: SAMN04488024_106125 (A0A1G6VHP9)
  orotidine 5'-phosphate + H(+) = UMP + CO2 [RHEA:11596]
